Organism: Callithrix jacchus

Receptors in cell-cell communication lists:
1. CD5: listed by ConnectomeDB2025; inferred from the human pair; PMID 1711157, 8757302, 8806810
2. CD6: listed by ConnectomeDB2025; inferred from the human pair; PMID 39026665

Ligand: CD72